Pathway: Galactose metabolism - Fusarium musae
KEGG pathway fmu00052
Organism: Fusarium musae (Eukaryotes > Fungi > Ascomycetes > Sordariomycetes)
Projected from a reference pathway through KEGG orthologs, so not all of it need apply to this organism.
Class: Metabolism > Carbohydrate metabolism

## Galactose degradation, Leloir pathway, galactose => alpha-D-glucose-1P (module M00632, complete in this genome)
1. D-Galactose <=> alpha-D-Galactose (R10619, EC 5.1.3.3). Catalysed by aldose 1-epimerase: J7337_006727, J7337_010296.
2. alpha-D-Galactose => alpha-D-Galactose 1-phosphate. ATP + alpha-D-Galactose <=> ADP + alpha-D-Galactose 1-phosphate (R01092, EC 2.7.1.6). Catalysed by galactokinase: J7337_011541.
3. alpha-D-Galactose 1-phosphate + UDP-glucose <=> UDP-alpha-D-galactose + D-Glucose 1-phosphate. UDP-glucose + alpha-D-Galactose 1-phosphate <=> D-Glucose 1-phosphate + UDP-alpha-D-galactose (R00955, EC 2.7.7.12). Catalysed by UDPglucose--hexose-1-phosphate uridylyltransferase: GAL7 (J7337_009479).
4. UDP-alpha-D-galactose <=> UDP-glucose. UDP-glucose <=> UDP-alpha-D-galactose (R00291, EC 5.1.3.2). Catalysed by UDP-glucose 4-epimerase: J7337_002115, J7337_009453.

## Further reactions
* UDP-alpha-D-galactose <=> UDP-alpha-D-galactofuranose (R00505, EC 5.4.99.9). Catalysed by UDP-galactopyranose mutase: J7337_006667, J7337_011984.
* D-Galactonate => 2-Dehydro-3-deoxy-D-galactonate. D-Galactonate <=> 2-Dehydro-3-deoxy-D-galactonate + H2O (R03033, EC 4.2.1.6). Catalysed by galactonate dehydratase: J7337_011352.
* D-Tagatose 6-phosphate <=> D-Tagatose 1,6-bisphosphate. D-Tagatose 6-phosphate + ATP <=> D-Tagatose 1,6-bisphosphate + ADP (R03236, EC 2.7.1.11). Catalysed by 6-phosphofructokinase 1: J7337_004017.
* D-Tagatose 6-phosphate <=> D-Tagatose 1,6-bisphosphate. CTP + D-Tagatose 6-phosphate <=> CDP + D-Tagatose 1,6-bisphosphate (R03237, EC 2.7.1.11). Catalysed by 6-phosphofructokinase 1: J7337_004017.
* D-Tagatose 6-phosphate <=> D-Tagatose 1,6-bisphosphate. UTP + D-Tagatose 6-phosphate <=> UDP + D-Tagatose 1,6-bisphosphate (R03238, EC 2.7.1.11). Catalysed by 6-phosphofructokinase 1: J7337_004017.
* D-Tagatose 6-phosphate <=> D-Tagatose 1,6-bisphosphate. ITP + D-Tagatose 6-phosphate <=> IDP + D-Tagatose 1,6-bisphosphate (R03239, EC 2.7.1.11). Catalysed by 6-phosphofructokinase 1: J7337_004017.
* D-Galactose => D-Galactonate. D-Galactose + Oxygen + H2O <=> D-Galactonate + Hydrogen peroxide (R01098, EC 1.1.3.9). Catalysed by galactose oxidase: J7337_001658, J7337_009172, J7337_012423, J7337_012792.
* Lactose => alpha-D-Glucose + D-Galactose. Lactose + H2O <=> alpha-D-Glucose + D-Galactose (R01678, EC 3.2.1.23). Catalysed by beta-galactosidase: J7337_001887, J7337_002003, J7337_012789.
* alpha-D-Glucose <=> alpha-D-Glucose 6-phosphate. ATP + alpha-D-Glucose <=> ADP + alpha-D-Glucose 6-phosphate (R01786, EC 2.7.1.1). Catalysed by hexokinase: J7337_001039, J7337_002008, J7337_008250, J7337_008411, J7337_013159.
* Galactan => D-Galactose. Galactan + H2O <=> D-Galactose + Galactan (R01105, EC 3.2.1.23). Catalysed by beta-galactosidase: J7337_001887, J7337_002003, J7337_012789.
* alpha-D-Galactosyl-(1->3)-1D-myo-inositol <=> D-Galactose + myo-Inositol. alpha-D-Galactosyl-(1->3)-1D-myo-inositol + H2O <=> myo-Inositol + D-Galactose (R01194, EC 3.2.1.22). Catalysed by alpha-galactosidase: J7337_000090, AGL2_1 (J7337_001903), J7337_007633, AGL2_2 (J7337_010262), J7337_010477, J7337_013837.
* Raffinose => Sucrose. Raffinose + H2O <=> D-Galactose + Sucrose (R01103, EC 3.2.1.22). Catalysed by alpha-galactosidase: J7337_000090, AGL2_1, J7337_007633, AGL2_2, J7337_010477, J7337_013837.
* Sucrose => D-Glucose + D-Fructose. Sucrose + H2O <=> D-Fructose + D-Glucose (R00801, EC 3.2.1.10, 3.2.1.20, 3.2.1.26). Catalysed by oligo-1,6-glucosidase: J7337_006181, J7337_009239, J7337_011288, J7337_013871; alpha-glucosidase: J7337_007854, J7337_012311, J7337_012586; beta-fructofuranosidase: J7337_007366, J7337_008428, J7337_010470, J7337_012763, J7337_013740.
* Raffinose => Melibiose. Raffinose + H2O <=> Melibiose + D-Fructose (R02410, EC 3.2.1.26). Catalysed by beta-fructofuranosidase: J7337_007366, J7337_008428, J7337_010470, J7337_012763, J7337_013740.
* Melibiose => D-Galactose + D-Glucose. Melibiose + H2O <=> D-Galactose + D-Glucose (R01101, EC 3.2.1.22). Catalysed by alpha-galactosidase: J7337_000090, AGL2_1, J7337_007633, AGL2_2, J7337_010477, J7337_013837.
* Stachyose => D-Galactose + Raffinose. Stachyose + H2O <=> Raffinose + D-Galactose (R03634, EC 3.2.1.22). Catalysed by alpha-galactosidase: J7337_000090, AGL2_1, J7337_007633, AGL2_2, J7337_010477, J7337_013837.
* Stachyose => D-Gal alpha 1->6D-Gal alpha 1->6D-Glucose. Stachyose + H2O <=> D-Gal alpha 1->6D-Gal alpha 1->6D-Glucose + D-Fructose (R03635, EC 3.2.1.26). Catalysed by beta-fructofuranosidase: J7337_007366, J7337_008428, J7337_010470, J7337_012763, J7337_013740.
* D-Gal alpha 1->6D-Gal alpha 1->6D-Glucose => Melibiose + D-Galactose. D-Gal alpha 1->6D-Gal alpha 1->6D-Glucose + H2O <=> D-Galactose + Melibiose (R05549, EC 3.2.1.22). Catalysed by alpha-galactosidase: J7337_000090, AGL2_1, J7337_007633, AGL2_2, J7337_010477, J7337_013837.
* D-Glucose 1-phosphate <=> UDP-glucose. UTP + D-Glucose 1-phosphate <=> Diphosphate + UDP-glucose (R00289, EC 2.7.7.9). Catalysed by UTP--glucose-1-phosphate uridylyltransferase: FYU1 (J7337_001018).
* D-Glucose 1-phosphate <=> alpha-D-Glucose 6-phosphate (R00959, EC 5.4.2.2). Catalysed by phosphoglucomutase: J7337_001150.
* 3-beta-D-Galactosyl-sn-glycerol <=> Glycerol + D-Galactose. 3-beta-D-Galactosyl-sn-glycerol + H2O <=> D-Galactose + Glycerol (R01104, EC 3.2.1.22). Catalysed by alpha-galactosidase: J7337_000090, AGL2_1, J7337_007633, AGL2_2, J7337_010477, J7337_013837.
* Epimelibiose <=> D-Mannose + D-Galactose. Epimelibiose + H2O <=> D-Mannose + D-Galactose (R01329, EC 3.2.1.22). Catalysed by alpha-galactosidase: J7337_000090, AGL2_1, J7337_007633, AGL2_2, J7337_010477, J7337_013837.
* Melibiitol <=> D-Sorbitol + D-Galactose. Melibiitol + H2O <=> D-Sorbitol + D-Galactose (R02926, EC 3.2.1.22). Catalysed by alpha-galactosidase: J7337_000090, AGL2_1, J7337_007633, AGL2_2, J7337_010477, J7337_013837.

## Modules complete in this genome
* Galactose degradation, Leloir pathway, galactose => alpha-D-glucose-1P (M00632)
* UDP-Gal biosynthesis, Gal => UDP-Gal (M00554)
* UDP-Galf biosynthesis, UDP-Glc => UDP-Galf (M01004)
